# Phenylalanine metabolism - Levilactobacillus koreensis
KEGG pathway lko00360
Organism: Levilactobacillus koreensis (Prokaryotes > Bacteria > Bacilli > Levilactobacillus)
Genes are placed on KEGG's reference pathway by orthology. The organism may not use every step.
Class: Metabolism > Amino acid metabolism

Reactions
  2-Phenylacetamide => Phenylacetic acid. 2-Phenylacetamide + H2O <=> Phenylacetic acid + Ammonia (R02540, EC 3.5.1.4). Catalysed by amidase: ABN16_11425, ABN16_02615.
  Phenylethyl alcohol <=> Phenylacetaldehyde. Phenylethyl alcohol + NAD+ <=> Phenylacetaldehyde + NADH + H+ (R02611, EC 1.1.1.90). Catalysed by aryl-alcohol dehydrogenase: ABN16_04980.
